# CD40
Organism: Homo sapiens

Predicted complexes listed under this subunit:
1. PEPD, CD40 [hu.MAP3]
2. PEPD, CD40, SLC7A2, NBEAL2 [hu.MAP3]